Cellular respiration > oxidative phosphorylation > cytochrome c oxidase complex
Zea mays, MapMan bin assignment (MapMan store resource 537)

Identifier: 2.4.5
Parent bin: Cellular respiration > oxidative phosphorylation
Child terms with annotated genes: Cellular respiration > oxidative phosphorylation > cytochrome c oxidase complex > core components (13); Cellular respiration > oxidative phosphorylation > cytochrome c oxidase complex > plant-specific components (10); Cellular respiration > oxidative phosphorylation > cytochrome c oxidase complex > accessory assembly components (16)

Cellular respiration > oxidative phosphorylation > cytochrome c oxidase complex > core components (13):
grmzm5g884538, q6r9a2, LOC100272443, LOC100277708, LOC100192808, LOC103651601, LOC100272303, LOC100280144, q6r985, q7hrm0, LOC100273814, LOC100274770, grmzm5g862955

Cellular respiration > oxidative phosphorylation > cytochrome c oxidase complex > plant-specific components (10):
LOC103643025, LOC100285185, LOC100281627, LOC100194124, LOC100284990, LOC100284414, LOC100276769, LOC100285999, Zm00001d040332, LOC100273332

Cellular respiration > oxidative phosphorylation > cytochrome c oxidase complex > accessory assembly components (16):
- LOC100191148 (uncharacterized LOC100191148)
- LOC100192499 (uncharacterized LOC100192499)
- LOC100282683 (SCO1 protein)
- LOC100285706 (SURF1)
- LOC100382702 (Mitochondrial inner membrane protein OXA1)
- LOC100384526 (cytochrome c oxidase assembly protein ctaG)
- LOC103630719 (cytochrome c oxidase assembly protein COX19-like)
- LOC103630827 (mitochondrial inner membrane protein OXA1-like)
- LOC109942738 (cytochrome c oxidase assembly protein COX19)
- Zm00001d005712
- Zm00001d008918
- Zm00001d009195
- Zm00001d020510
- Zm00001d023940
- Zm00001d034688
- Zm00001d052040
